Organism: Rhabdonatronobacter sediminivivens. Proteins placed by automatic annotation (unreviewed entries).

Sub-pathway: GMP from guanine
Step 1 of 1: hypoxanthine phosphoribosyltransferase (EC 2.4.2.8); xanthine phosphoribosyltransferase (EC 2.4.2.22). Genes: gpt (HUK65_01275, A0A7Z0HWG0)
  GMP + diphosphate = guanine + 5-phospho-alpha-D-ribose 1-diphosphate [RHEA:25424]
  IMP + diphosphate = hypoxanthine + 5-phospho-alpha-D-ribose 1-diphosphate [RHEA:17973]
  XMP + diphosphate = xanthine + 5-phospho-alpha-D-ribose 1-diphosphate [RHEA:10800]

Pathway: GMP biosynthesis via salvage pathway (purine metabolism) in Rhabdonatronobacter sediminivivens.
